Organism: Musa acuminata
Source: MapMan bin assignment (PLAZA 5.0)

Genes assigned to this bin (2):
- Ma03_g12520
- Ma04_g16210

MapMan bin: Solute transport > channels > magnesium cation transporter (MMgT)
Identifier: 24.3.13
Parent bin: Solute transport > channels
